# Quorum sensing - Arthrobacter jiangjiafuii
KEGG pathway ajg02024
Organism: Arthrobacter jiangjiafuii (Prokaryotes > Bacteria > Actinomycetota > Arthrobacter)
Derived from the reference map by orthology, which does not show that the pathway is active here.
Class: Cellular Processes > Cellular community - prokaryotes

Quorum sensing (QS) is a regulatory system that allows bacteria to share information about cell density and adjust gene expression accordingly. All QS bacteria produce and release chemical signal molecules called autoinducers (AIs) that increase in concentration as a function of cell density. The most commonly studied AIs belong to one of the following three categories: acylated homoserine lactones, also referred to as AI-1, used by Gram-negative bacteria; peptide signals, used by Gram-positive bacteria; and AI-2, used by both Gram-negative and Gram-positive bacteria. QS can be divided into at least 4 steps: production of AIs by the bacterial cell; release of AIs, either actively or passively, into the surrounding environment; recognition of AIs by specific receptors; and leading to changes in gene regulation once they exceed a threshold concentration. The processes controlled by QS include virulence, competence, conjugation, antibiotic production, motility, sporulation, and biofilm formation.

[Genes]
  KKR91_07575: anthranilate synthase component I [K01657; EC 4.1.3.27]
  KKR91_06475: 3-deoxy-7-phosphoheptulonate synthase class II [K01626; EC 2.5.1.54]
  KKR91_08695: response regulator transcription factor [K07667]
  KKR91_09595: glutamate decarboxylase [K01580; EC 4.1.1.15]
  KKR91_09600: amino acid permease [K20265]
  KKR91_14135: extracellular solute-binding protein [K02055]
  KKR91_14150: ABC transporter permease [K02053]
  KKR91_14145: sugar ABC transporter permease [K02054]
  KKR91_14140: ABC transporter ATP-binding protein [K02052]
  KKR91_04635: ABC transporter substrate-binding protein [K01999]
  KKR91_12070: ABC transporter substrate-binding protein [K01999]
  KKR91_04655: branched-chain amino acid ABC transporter permease [K01997]
  KKR91_12060: branched-chain amino acid ABC transporter permease [K01997]
  KKR91_04650: branched-chain amino acid ABC transporter permease [K01998]
  KKR91_12065: branched-chain amino acid ABC transporter permease [K01998]
  KKR91_04645: ABC transporter ATP-binding protein [K01995]
  KKR91_12050: ATP-binding cassette domain-containing protein [K01995]
  KKR91_04640: ABC transporter ATP-binding protein [K01996]
  KKR91_12055: ABC transporter ATP-binding protein [K01996]
  KKR91_03005: long-chain fatty acid--CoA ligase [K01897; EC 6.2.1.3]
  KKR91_04875: AMP-dependent synthetase/ligase [K01897; EC 6.2.1.3]
  KKR91_06450: AMP-dependent synthetase/ligase [K01897; EC 6.2.1.3]
  KKR91_15665: AMP-binding protein [K01897; EC 6.2.1.3]
  KKR91_16545: long-chain fatty acid--CoA ligase [K01897; EC 6.2.1.3]
  KKR91_14875: Crp/Fnr family transcriptional regulator [K10914]
  ribD (KKR91_07295): bifunctional diaminohydroxyphosphoribosylaminopyrimidine deaminase/5-amino-6-(5-phosphoribosylamino)uracil reductase RibD [K11752; EC 3.5.4.26, 1.1.1.193]
  KKR91_05385: DMT family transporter [K09936]
  KKR91_12965: ABC transporter substrate-binding protein [K15580]
  KKR91_12960: ABC transporter permease [K15581]
  KKR91_12955: ABC transporter permease [K15582]
  KKR91_11670: ABC transporter ATP-binding protein [K10823, K15583]
  KKR91_12180: ABC transporter ATP-binding protein [K10823, K15583]
  KKR91_12950: ABC transporter ATP-binding protein [K10823, K15583]
  KKR91_04145: ABC transporter substrate-binding protein [K02035]
  KKR91_08090: ABC transporter substrate-binding protein [K02035]
  KKR91_11655: ABC transporter substrate-binding protein [K02035]
  KKR91_11675: ABC transporter substrate-binding protein [K02035]
  KKR91_03350: ABC transporter permease [K02033]
  KKR91_04150: ABC transporter permease [K02033]
  KKR91_08085: ABC transporter permease [K02033]
  KKR91_11660: ABC transporter permease [K02033]
  KKR91_03355: dipeptide/oligopeptide/nickel ABC transporter permease/ATP-binding protein [K02031, K02034]
  KKR91_04155: ABC transporter permease [K02034]
  KKR91_08080: ABC transporter permease [K02034]
  KKR91_11665: ABC transporter permease [K02034]
  KKR91_04160: ABC transporter ATP-binding protein [K02031, K02032]
  KKR91_08075: ABC transporter ATP-binding protein [K02031, K02032]
  KKR91_03360: ATP-binding cassette domain-containing protein [K02032]
  yidC (KKR91_16895): membrane protein insertase YidC [K03217]
  secE (KKR91_13605): preprotein translocase subunit SecE [K03073]
  secG (KKR91_09360): preprotein translocase subunit SecG [K03075]
  secY (KKR91_13375): preprotein translocase subunit SecY [K03076]
  yajC (KKR91_10335): preprotein translocase subunit YajC [K03210]
  secA (KKR91_12470): preprotein translocase subunit SecA [K03070; EC 7.4.2.8]
  ftsY (KKR91_11250): signal recognition particle-docking protein FtsY [K03110]
  ffh (KKR91_11225): signal recognition particle protein [K03106; EC 3.6.5.4]

[Compounds on the reference map, across all species]
Oxygen; Orthophosphate; Sulfate; Succinate semialdehyde; 4-Aminobutanoate; L-Noradrenaline; L-Adrenaline; L-Fucose; N-Butyryl-L-homoserine lactone; N-(3-Oxooctanoyl)homoserine lactone; N-Heptanoylhomoserine lactone; N-(3-Hydroxy-7-cis-tetradecenoyl)homoserine lactone; 2-Heptyl-3-hydroxy-quinolone; AI-2; 3',5'-Cyclic diGMP; CAI-1; N-Acyl-L-homoserine lactone; cis-11-Methyl-2-dodecenoic acid; 2-Heptyl-4(1H)-quinolone; N-(4-Coumaroyl)-L-homoserine lactone; (4S)-4-Hydroxy-5-phosphooxypentane-2,3-dione; N-(3-Hydroxybutanoyl)-L-homoserine lactone; N-Hexanoyl-L-homoserine lactone; N-(3-Oxohexanoyl)-L-homoserine lactone; N-Octanoyl-L-homoserine lactone; N-3-Hydroxyoctanoyl-L-homoserine lactone; N-3-Oxo-dodecanoyl-L-homoserine lactone; cis-2-Dodecenoic acid; AIP-1; CSP; CSP; Blp; SHP2; SHP3; cCF10; iCF10; cAD1; iAD1; ComX pheromone; PhrA pentapeptide; PhrC pentapeptide; PhrE pentapeptide; PhrF pentapeptide; PhrG pentapeptide; PhrH pentapeptide; PhrK pentapeptide; NprX peptide; PapR peptide; AIP-2; AIP-3; AIP-4; AgrD peptide; AgrD1 peptide; GBAP; R-THMF

[Related pathways]
  Flagellar assembly
